RNA processing > pre-mRNA splicing > U12-type-intron-specific minor spliceosome > U11 small nuclear ribonucleoprotein particle (snRNP)
Oryza sativa ssp. japonica, MapMan bin assignment (PLAZA 5.0)

Identifier: 16.2.4.1
Parent bin: RNA processing > pre-mRNA splicing > U12-type-intron-specific minor spliceosome
Child terms with annotated genes: RNA processing > pre-mRNA splicing > U12-type-intron-specific minor spliceosome > U11 small nuclear ribonucleoprotein particle (snRNP) > protein factor (U11-35K) (1); RNA processing > pre-mRNA splicing > U12-type-intron-specific minor spliceosome > U11 small nuclear ribonucleoprotein particle (snRNP) > protein factor (U11-48K) (1); RNA processing > pre-mRNA splicing > U12-type-intron-specific minor spliceosome > U11 small nuclear ribonucleoprotein particle (snRNP) > protein factor (U11-59K) (1)

RNA processing > pre-mRNA splicing > U12-type-intron-specific minor spliceosome > U11 small nuclear ribonucleoprotein particle (snRNP) > protein factor (U11-35K) (1):
LOC4347560

RNA processing > pre-mRNA splicing > U12-type-intron-specific minor spliceosome > U11 small nuclear ribonucleoprotein particle (snRNP) > protein factor (U11-48K) (1):
Os04g0349401

RNA processing > pre-mRNA splicing > U12-type-intron-specific minor spliceosome > U11 small nuclear ribonucleoprotein particle (snRNP) > protein factor (U11-59K) (1):
LOC4326744
